Organism: Sorghum bicolor
Source: MapMan bin assignment (PLAZA 5.0)

Genes assigned to this bin (1):
- LOC110433979 (pre-mRNA-processing protein 40A)

MapMan bin: RNA processing > pre-mRNA splicing > U2-type-intron-specific major spliceosome > U1 small nuclear ribonucleoprotein particle (snRNP) > accessory protein activities > pre-mRNA-processing protein (PRP40A/B)
Identifier: 16.2.1.1.5.4
Parent bin: RNA processing > pre-mRNA splicing > U2-type-intron-specific major spliceosome > U1 small nuclear ribonucleoprotein particle (snRNP) > accessory protein activities
